A KEGG organism pathway
Organism: Jatrophihabitans telluris (Prokaryotes > Bacteria > Actinomycetota > Jatrophihabitans)
Genes are placed on KEGG's reference pathway by orthology. The organism may not use every step.
Only part of this genome's gene assignments is listed here.

[Reaction sequence 1]
Step 1: alpha-D-Glucose => alpha-D-Glucose 6-phosphate. ATP + alpha-D-Glucose <=> ADP + alpha-D-Glucose 6-phosphate (R01786, EC 2.7.1.2). Catalysed by glucokinase: M6D93_07465. Alternatively: Polyphosphate + alpha-D-Glucose <=> Polyphosphate + alpha-D-Glucose 6-phosphate (R02189, EC 2.7.1.63). Catalysed by polyphosphate glucokinase: M6D93_10330.
Step 2: alpha-D-Glucose 6-phosphate <=> D-Glucose 1-phosphate. D-Glucose 1-phosphate <=> alpha-D-Glucose 6-phosphate (R00959, EC 5.4.2.2). Catalysed by phosphoglucomutase: pgm (M6D93_01720).
Step 3: D-Glucose 1-phosphate <=> UDP-glucose. UTP + D-Glucose 1-phosphate <=> Diphosphate + UDP-glucose (R00289, EC 2.7.7.9). Catalysed by UTP--glucose-1-phosphate uridylyltransferase: M6D93_04350.

[Reaction sequence 2 (genes listed for only part of it)]
Step 1: D-Fructose 6-phosphate => D-Glucosamine 6-phosphate. Reaction R00768.
Step 2: D-Glucosamine 6-phosphate <=> alpha-D-Glucosamine 1-phosphate. alpha-D-Glucosamine 1-phosphate <=> D-Glucosamine 6-phosphate (R02060, EC 5.4.2.10). Catalysed by phosphoglucosamine mutase: glmM (M6D93_16685).
Step 3: alpha-D-Glucosamine 1-phosphate => N-Acetyl-alpha-D-glucosamine 1-phosphate. Acetyl-CoA + alpha-D-Glucosamine 1-phosphate <=> CoA + N-Acetyl-alpha-D-glucosamine 1-phosphate (R05332, EC 2.3.1.157). Catalysed by bifunctional UDP-N-acetylglucosamine pyrophosphorylase / glucosamine-1-phosphate N-acetyltransferase: glmU (M6D93_04865).
Step 4: N-Acetyl-alpha-D-glucosamine 1-phosphate => UDP-N-acetyl-alpha-D-glucosamine. UTP + N-Acetyl-alpha-D-glucosamine 1-phosphate <=> Diphosphate + UDP-N-acetyl-alpha-D-glucosamine (R00416, EC 2.7.7.23). Catalysed by bifunctional UDP-N-acetylglucosamine pyrophosphorylase / glucosamine-1-phosphate N-acetyltransferase: glmU.
Step 5: UDP-N-acetyl-alpha-D-glucosamine => UDP-N-acetyl-3-(1-carboxyvinyl)-D-glucosamine. Phosphoenolpyruvate + UDP-N-acetyl-alpha-D-glucosamine <=> UDP-N-acetyl-3-(1-carboxyvinyl)-D-glucosamine + Orthophosphate (R00660, EC 2.5.1.7). Catalysed by UDP-N-acetylglucosamine 1-carboxyvinyltransferase: murA (M6D93_07680).
Step 6: UDP-N-acetyl-3-(1-carboxyvinyl)-D-glucosamine => UDP-N-acetylmuramate. Reaction R03191 or R03192.

[Reaction sequence 3]
Step 1: alpha-D-Galactose => alpha-D-Galactose 1-phosphate. ATP + alpha-D-Galactose <=> ADP + alpha-D-Galactose 1-phosphate (R01092, EC 2.7.1.6). Catalysed by galactokinase: galK (M6D93_16180).
Step 2: alpha-D-Galactose 1-phosphate <=> UDP-alpha-D-galactose. UDP-glucose + alpha-D-Galactose 1-phosphate <=> D-Glucose 1-phosphate + UDP-alpha-D-galactose (R00955, EC 2.7.7.12). Catalysed by UDPglucose--hexose-1-phosphate uridylyltransferase: galT (M6D93_03690).

[Reaction sequence 4]
Step 1: UDP-glucose <=> UDP-alpha-D-galactose (R00291, EC 5.1.3.2). Catalysed by UDP-glucose 4-epimerase: M6D93_02425, galE (M6D93_16175).
Step 2: UDP-alpha-D-galactose <=> UDP-alpha-D-galactofuranose (R00505, EC 5.4.99.9). Catalysed by UDP-galactopyranose mutase: glf (M6D93_16785).

[Reaction sequence 5 (genes listed for only part of it)]
Step 1: D-Fructose 6-phosphate <=> D-Mannose 6-phosphate. D-Mannose 6-phosphate <=> D-Fructose 6-phosphate (R00772, EC 5.3.1.8). Catalysed by mannose-6-phosphate isomerase: manA (M6D93_14655).
Step 2: D-Mannose 6-phosphate <=> D-Mannose 1-phosphate (R01818, EC 5.4.2.8). Catalysed by phosphomannomutase: M6D93_14675, M6D93_16050.
Step 3: D-Mannose 1-phosphate <=> GDP-mannose. Reaction R00885.

[Further reactions]
UDP-glucose => UDP-glucuronate. UDP-glucose + H2O + 2 NAD+ <=> UDP-glucuronate + 2 NADH + 2 H+ (R00286, EC 1.1.1.22). Catalysed by UDPglucose 6-dehydrogenase: M6D93_06115.
N-Acetyl-D-glucosamine 6-phosphate => D-Glucosamine 6-phosphate. N-Acetyl-D-glucosamine 6-phosphate + H2O <=> D-Glucosamine 6-phosphate + Acetate (R02059, EC 3.5.1.25). Catalysed by N-acetylglucosamine-6-phosphate deacetylase: nagA (M6D93_05315), nagA (M6D93_07460).
alpha-D-Glucose 6-phosphate <=> beta-D-Fructose 6-phosphate (R02740, EC 5.3.1.9). Catalysed by glucose-6-phosphate isomerase: pgi (M6D93_18840).
alpha-D-Glucose 6-phosphate <=> D-Fructose 6-phosphate (R13199, EC 5.3.1.9). Catalysed by glucose-6-phosphate isomerase: pgi.
D-Glucose 1-phosphate <=> ADP-glucose. ATP + D-Glucose 1-phosphate <=> Diphosphate + ADP-glucose (R00948, EC 2.7.7.27). Catalysed by glucose-1-phosphate adenylyltransferase: glgC (M6D93_15520).
D-Glucose 1-phosphate => dTDP-glucose. dTTP + D-Glucose 1-phosphate <=> Diphosphate + dTDP-glucose (R02328, EC 2.7.7.24). Catalysed by glucose-1-phosphate thymidylyltransferase: rfbA (M6D93_17375).
UDP-L-arabinose <=> UDP-L-arabinofuranose (R09009, EC 5.4.99.9). Catalysed by UDP-galactopyranose mutase: glf.
Arabinan => L-Arabinose. Arabinan + H2O <=> Arabinan + L-Arabinose (R01762, EC 3.2.1.55). Catalysed by alpha-L-arabinofuranosidase: M6D93_00060.
D-Fructose => D-Fructose 6-phosphate. ATP + D-Fructose <=> ADP + D-Fructose 6-phosphate (R00760, EC 2.7.1.4). Catalysed by fructokinase: M6D93_10110.

This pathway is Amino sugar and nucleotide sugar metabolism - Jatrophihabitans telluris.
KEGG pathway jtl00520
Class: Metabolism > Glycan biosynthesis and metabolism

[Modules complete in this genome]
UDP-Glc biosynthesis, Glc => UDP-Glc (M00549)
UDP-Gal biosynthesis, Gal => UDP-Gal (M00554)
UDP-GlcNAc biosynthesis, prokaryotes, Fru-6P => UDP-GlcNAc (M00909)
UDP-MurNAc biosynthesis, Fru-6P => UDP-MurNAc (M00995)
UDP-Galf biosynthesis, UDP-Glc => UDP-Galf (M01004)
GDP-Man biosynthesis, Fru-6P => GDP-Man (M01000)
